Organism: Vaccinium macrocarpon
Source: MapMan bin assignment (PLAZA 5.0)

Biosynthesis (14):
vmacro02555, vmacro03208, vmacro04398, vmacro07465, vmacro19439, vmacro08273, vmacro02312, vmacro20029, vmacro15302, vmacro00124, vmacro04343, vmacro13673, vmacro17277, vmacro21717

Perception and signal transduction (23):
vmacro06098, vmacro13044, vmacro02533, vmacro01054, vmacro02407, vmacro15199, vmacro18854, vmacro14951, vmacro08080, vmacro16150, vmacro00841, vmacro07809, vmacro11046, vmacro02873, vmacro09955, vmacro09027, vmacro16898, vmacro06896, vmacro05142, vmacro19735, vmacro16102, vmacro05044, vmacro13751

Conjugation and degradation (12):
vmacro06295, vmacro09061, vmacro09062, vmacro09063, vmacro09064, vmacro09065, vmacro09066, vmacro13718, vmacro21686, vmacro21946, vmacro21962, vmacro21975

Transport (2):
vmacro10511, vmacro14241

MapMan bin: Phytohormone action > cytokinin
Identifier: 11.4
Parent bin: Phytohormone action
Child terms with annotated genes: Phytohormone action > cytokinin > biosynthesis (14); Phytohormone action > cytokinin > perception and signal transduction (23); Phytohormone action > cytokinin > conjugation and degradation (12); Phytohormone action > cytokinin > transport (2)
